mRNA surveillance pathway - Cordyceps militaris
KEGG pathway cmt03015
Organism: Cordyceps militaris (Eukaryotes > Fungi > Ascomycetes > Sordariomycetes)
Projected from a reference pathway through KEGG orthologs, so not all of it need apply to this organism.
Class: Genetic Information Processing > Translation

The mRNA surveillance pathway is a quality control mechanism that detects and degrades abnormal mRNAs. These pathways include nonsense-mediated mRNA decay (NMD), nonstop mRNA decay (NSD), and no-go decay (NGD). NMD is a mechanism that eliminates mRNAs containing premature translation-termination codons (PTCs). In vertebrates, PTCs trigger efficient NMD when located upstream of an exon junction complex (EJC). Upf3, together with Upf1 and Upf2, may signal the presence of the PTC to the 5'end of the transcript, resulting in decapping and rapid exonucleolytic digestion of the mRNA. In the NSD pathway, which targets mRNAs lacking termination codons, the ribosome is believed to translate through the 3' untranslated region and stall at the end of the poly(A) tail. NSD involves an eRF3-like protein, Ski7p, which is hypothesized to bind the empty A site of the ribosome and recruit the exosome to degrade the mRNA from the 3' end. NGD targets mRNAs with stalls in translation elongation for endonucleolytic cleavage in a process involving the Dom34 and Hbs1 proteins.

Interactions and regulation (reference wiring, genes placed by orthology):
- Key: -> activation, -| inhibition, => induced expression, =| repressed expression, --- binding, -+- dissociation, ..> indirect effect, -/- lost interaction, ... state change.
- CCM_03796 [NCBP1] --- CCM_07518 [NCBP2]
- CCM_08834 [CLP1] --- CCM_01773 [PCF11]
- the complex of CCM_05686 [FIP1L1] + CCM_04784 [CPSF3] + CCM_01364 [CPSF2] + CCM_07681 [CPSF1] + CCM_08167 [CPSF4] --- the complex of CCM_05023 [PFS2] + CCM_06720 [WDR82] + CCM_08143 [MPE1] + CCM_01796 [PPP1C]/CCM_05407 [PPP1C] + CCM_05500 [SSU72]
- CCM_06267 [NXF] --- CCM_07912 [NXT1_2]
- CCM_02289 [SYMPK] --- the complex of CCM_02256 [CSTF2] + CCM_01300 [CSTF3]
- CCM_01088 [MSI] --- CCM_04609 [PABPC]
- CCM_02720 [ETF1] --- the complex of CCM_02952 [UPF2] + CCM_05155 [UPF3]
- the complex of CCM_02952 [UPF2] + CCM_05155 [UPF3] --- CCM_04469 [ERF3]
- CCM_04469 [ERF3] --- CCM_04609 [PABPC]
- CCM_05085 [HBS1] --- CCM_02076 [PELO]

Genes:
- CCM_03796: cap binding protein [K12882]
- CCM_07518: nuclear cap binding protein subunit 2 [K12883]
- CCM_05155: nonsense-mediated mRNA decay protein Upf3, putative [K14328]
- CCM_07688: RNA-binding protein 8A [K12876]
- CCM_00749: Mago nashi domain protein [K12877]
- CCM_07954: eukaryotic initiation factor 4A-12 [K13025; EC 5.6.2.7]
- CCM_01603: Sin3-associated protein, putative [K14324]
- CCM_00946: Nucleotide-binding, alpha-beta plait [K14325]
- CCM_08541: RNA annealing protein Yra1, putative [K12881]
- CCM_06371: RNA binding domain protein [K12881]
- CCM_03711: ATP dependent RNA helicase (Dbp5), putative [K18655; EC 5.6.2.7]
- CCM_03222: RNA export mediator Gle1, putative [K18723]
- CCM_06267: mRNA export factor mex67 [K14284]
- CCM_07912: Nuclear transport factor 2 [K14285]
- CCM_03173: ATP-dependent RNA helicase SUB2 [K12812; EC 5.6.2.7]
- CCM_07031: RNA binding protein Pym, putative [K14294]
- CCM_06190: PWI domain mRNA processing protein, putative [K13171]
- CCM_04520: mRNA cap methyltransferase [K00565; EC 2.1.1.56]
- CCM_01093: RNP domain-containing protein [K14396]
- CCM_02658: cleavage and polyadenylation specific factor 5 [K14397]
- CCM_05800: Poly(A) polymerase [K14376; EC 2.7.7.19]
- CCM_08834: mRNA cleavage and polyadenylation factor IA/II complex [K14399; EC 2.7.1.78]
- CCM_01773: mRNA cleavage factor complex component Pcf11 [K14400]
- CCM_07681: protein CFT1 [K14401]
- CCM_01364: cleavage and polyadenylylation specificity factor, putative [K14402]
- CCM_04784: cleavage and polyadenylation specifity factor, 73 kDa subunit, putative [K14403; EC 3.1.27.-]
- CCM_08167: high-affinity glucose transporter, putative [K14404]
- CCM_05686: Fip1 like protein [K14405]
- CCM_08143: retinoblastoma-binding protein [K15541]
- CCM_05023: protein PFS2 [K15542]
- CCM_06720: WD repeat containing protein 82 [K14962]
- CCM_01796: serine/threonine protein phosphatase type 1 [K06269; EC 3.1.3.16]
- CCM_05407: serine/threonine-protein phosphatase PP-Z [K06269; EC 3.1.3.16]
- CCM_05500: protein SSU72 [K15544; EC 3.1.3.16]
- CCM_02256: Nucleotide-binding, alpha-beta plait [K14407]
- CCM_01300: CFIA complex component Rna14, putative [K14408]
- CCM_02289: mRNA cleavage and polyadenylation specificity factor complex subunit [K06100]
- CCM_01088: RNA recognition protein, RNP-1 [K14411]
- CCM_04609: polyadenylate-binding protein [K13126]
- CCM_02720: eukaryotic peptide chain release factor subunit 1 [K03265]
- CCM_04469: eukaryotic peptide chain release factor GTP-binding subunit [K03267]
- CCM_02952: nonsense-mediated mRNA decay factor (Upf2) [K14327]
- CCM_02715: Telomerase activating protein Est1 [K14409]
- CCM_04272: serine/threonine-protein phosphatase PP2A catalytic subunit [K04382; EC 3.1.3.16]
- CCM_07404: protein phosphatase PP2A regulatory subunit A [K03456]
- CCM_06685: protein phosphatase PP2A regulatory subunit B [K04354]
- CCM_07893: serine/threonine protein phosphatase 2A [K11584]
- CCM_05085: elongation factor Tu GTP binding domain protein [K14416]
- CCM_02076: translation factor pelota, putative [K06965]
